Organism: Zea mays Ki3
Source: MaizeGDB_E2P2_Ki3 E2P2 pathway table (computationally predicted pathway/genome database)

Reactions in order:
1. coenzyme A + propanoate + ATP => propanoyl-CoA + diphosphate + AMP (EC 6.2.1.17)
   enzyme: propionate--CoA ligase, encoded by Zm00029ab326580
2. propanoyl-CoA + an oxidized electron-transfer flavoprotein + H+ => acryloyl-CoA + a reduced electron-transfer flavoprotein (EC 1.3.8.1)
   no enzyme is linked to this step in the database
3. acryloyl-CoA + H2O <=> 3-hydroxypropanoyl-CoA (EC 4.2.1.116)
   enzyme: 3-hydroxypropionyl-CoA dehydratase, encoded by Zm00029ab259580
4. 3-hydroxypropanoyl-CoA + H2O => H+ + 3-hydroxypropanoate + coenzyme A (EC 3.1.2.4)
   enzyme: 3-hydroxyisobutyryl-CoA hydrolase, encoded by Zm00029ab023320, Zm00029ab119380, Zm00029ab158800, Zm00029ab333600, Zm00029ab402480, Zm00029ab427570
5. 3-hydroxypropanoate + NAD+ => 3-oxopropanoate + NADH + H+ (EC 1.1.1.59)
   no enzyme is linked to this step in the database
6. 3-oxopropanoate + L-alanine => β-alanine + pyruvate (EC 2.6.1.18)
   no enzyme is linked to this step in the database

Genes (8): Zm00029ab326580, Zm00029ab259580, Zm00029ab023320, Zm00029ab119380, Zm00029ab158800, Zm00029ab333600, Zm00029ab402480, Zm00029ab427570

Pathway name: β-alanine biosynthesis II

Identifier: PWY-3941
Synonyms: β-alanine biosynthesis from proprionate
Pathway class: β Alanine Biosynthesis
Evidence in the reference record: curator inference

Summary (from the reference record of this pathway):
General information: The existence of a biosynthetic pathway from propionate leading to the formation of β-alanine has been shown to exist in bacteria and plants [PMID 13905315]. In several plants, the synthesis of β-alanine from propionate has been shown by radiotracer ([14C]-propionate) experiments [PMID 13905315]. The exact intermediate steps of the biosynthesis are uncertain and almost no enzyme information is available for this pathway at the time of this review.
